A KEGG organism pathway
Organism: Brachyistius frenatus (kelp perch) (Eukaryotes > Animals > Fishes > other Teleostei)
The steps and any description are KEGG's general ones. This genome's genes are matched to them by orthology.

[Reaction sequence 1]
Step 1: L-Tyrosine => 3,4-Dihydroxy-L-phenylalanine. L-Tyrosine + Oxygen <=> 3,4-Dihydroxy-L-phenylalanine + H2O (R00731, EC 1.14.18.1). Catalysed by tyrosinase: tyr (138616792), 138634949. Alternatively: Tetrahydrobiopterin + L-Tyrosine + Oxygen <=> 3,4-Dihydroxy-L-phenylalanine + Dihydrobiopterin + H2O (R01815, EC 1.14.16.2). Catalysed by tyrosine 3-monooxygenase: th2 (138621989), th (138622797).
Step 2: 3,4-Dihydroxy-L-phenylalanine => Dopamine. 3,4-Dihydroxy-L-phenylalanine <=> Dopamine + CO2 (R02080, EC 4.1.1.28). Catalysed by aromatic-L-amino-acid/L-tryptophan decarboxylase: ddc (138617758).
Step 3: Dopamine => L-Noradrenaline. Dopamine + 2 Ascorbate + Oxygen <=> L-Noradrenaline + 2 Monodehydroascorbate + H2O (R02535, EC 1.14.17.1). Catalysed by dopamine beta-monooxygenase: dbh (138623742).
Step 4: L-Noradrenaline => L-Adrenaline. S-Adenosyl-L-methionine + L-Noradrenaline <=> S-Adenosyl-L-homocysteine + L-Adrenaline (R02533, EC 2.1.1.28). Catalysed by phenylethanolamine N-methyltransferase: 138616729.

[Reaction sequence 2]
Step 1: L-Tyrosine => 3-Iodo-L-tyrosine. Hydroiodic acid + 3-Iodo-L-tyrosine <=> Iodine + L-Tyrosine (R03539, EC 1.11.1.8). Catalysed by thyroid peroxidase: epx (138626549), tpo (138633479).
Step 2: 3-Iodo-L-tyrosine => 3,5-Diiodo-L-tyrosine. Hydroiodic acid + 3,5-Diiodo-L-tyrosine <=> 3-Iodo-L-tyrosine + Iodine (R03973, EC 1.11.1.8). Catalysed by thyroid peroxidase: epx, tpo.
Step 3: 3,5-Diiodo-L-tyrosine => Triiodothyronine. 3-Iodo-L-tyrosine + 3,5-Diiodo-L-tyrosine + Hydrogen peroxide <=> Triiodothyronine + Dehydroalanine + 2 H2O (R03953, EC 1.11.1.8). Catalysed by thyroid peroxidase: epx, tpo.
Step 4: From the product of step 2: 3,5-Diiodo-L-tyrosine => Thyroxine. 2 3,5-Diiodo-L-tyrosine + Hydrogen peroxide <=> Thyroxine + Dehydroalanine + 2 H2O (R03208, EC 1.11.1.8). Catalysed by thyroid peroxidase: epx, tpo.

[Reaction sequence 3 (genes listed for only part of it)]
Step 1: L-Tyrosine => 3-(4-Hydroxyphenyl)pyruvate. L-Tyrosine + 2-Oxoglutarate <=> 3-(4-Hydroxyphenyl)pyruvate + L-Glutamate (R00734, EC 2.6.1.1, 2.6.1.5). Catalysed by tyrosine aminotransferase: tat (138630173); aspartate aminotransferase, cytoplasmic: 138615709, got1 (138617543), got1l1 (138621512); aspartate aminotransferase, mitochondrial: 138618080. Alternatively: L-Tyrosine + H2O + Oxygen <=> 3-(4-Hydroxyphenyl)pyruvate + Ammonia + Hydrogen peroxide (R00729, EC 1.4.3.2). Catalysed by L-amino-acid oxidase: il4i1 (138632471), 138636548.
Step 2: 3-(4-Hydroxyphenyl)pyruvate => Homogentisate. Reaction R02521. No gene is listed for this step.
Step 3: Homogentisate => 4-Maleylacetoacetate. Homogentisate + Oxygen <=> 4-Maleylacetoacetate (R02519, EC 1.13.11.5). Catalysed by homogentisate 1,2-dioxygenase: hgd (138624929).
Step 4: 4-Maleylacetoacetate <=> 4-Fumarylacetoacetate (R03181, EC 5.2.1.2). Catalysed by maleylacetoacetate isomerase: gstz1 (138632764).
Step 5: 4-Fumarylacetoacetate => Acetoacetate + Fumarate. Acetoacetate + Fumarate <=> 4-Fumarylacetoacetate + H2O (R01364, EC 3.7.1.2). Catalysed by fumarylacetoacetase: fah (138628410).

[Further reactions]
3,4-Dihydroxyphenylacetaldehyde => 3,4-Dihydroxyphenylacetate. 3,4-Dihydroxyphenylacetaldehyde + NAD+ + H2O <=> 3,4-Dihydroxyphenylacetate + NADH + H+ (R03300, EC 1.2.1.5). Catalysed by aldehyde dehydrogenase (NAD(P)+): aldh3b4 (138627259), aldh3b1 (138634588).
3,4-Dihydroxyphenylacetate => Homovanillate. S-Adenosyl-L-methionine + 3,4-Dihydroxyphenylacetate <=> S-Adenosyl-L-homocysteine + Homovanillate (R03304, EC 2.1.1.6). Catalysed by catechol O-methyltransferase: 138622719, comtb (138630095), tomt (138633258), comta (138637288).
3,4-Dihydroxyphenylacetaldehyde => 3,4-Dihydroxyphenylacetate. 3,4-Dihydroxyphenylacetaldehyde + NADP+ + H2O <=> 3,4-Dihydroxyphenylacetate + NADPH + H+ (R03302, EC 1.2.1.5). Catalysed by aldehyde dehydrogenase (NAD(P)+): aldh3b4, aldh3b1.
L-Dopachrome <=> 5,6-Dihydroxyindole-2-carboxylate (R03673, EC 5.3.3.12). Catalysed by dopachrome tautomerase: dct (138623122).
5,6-Dihydroxyindole-2-carboxylate => 5,6-Indolequinone-2-carboxylic acid. 2 5,6-Dihydroxyindole-2-carboxylate + Oxygen <=> 2 5,6-Indolequinone-2-carboxylic acid + 2 H2O (R08965, EC 1.14.18.-). Catalysed by tyrosinase-related protein 1: tyrp1b (138620175), 138624748.
5,6-Dihydroxyindole => Indole-5,6-quinone. 2 5,6-Dihydroxyindole + Oxygen <=> 2 Indole-5,6-quinone + 2 H2O (R04884, EC 1.14.18.1). Catalysed by tyrosinase: tyr, 138634949.
L-Tyrosine => Tyramine. L-Tyrosine <=> Tyramine + CO2 (R00736, EC 4.1.1.28). Catalysed by aromatic-L-amino-acid/L-tryptophan decarboxylase: ddc.
Tyramine => 4-Hydroxyphenylacetaldehyde. Tyramine + H2O + Oxygen <=> 4-Hydroxyphenylacetaldehyde + Ammonia + Hydrogen peroxide (R02382, EC 1.4.3.21, 1.4.3.4). Catalysed by monoamine oxidase: 138624710, maoa (138628807); primary-amine oxidase: aoc2 (138634830).
4-Hydroxyphenylacetaldehyde <=> 4-Hydroxyphenylacetate. 4-Hydroxyphenylacetaldehyde + NAD+ + H2O <=> 4-Hydroxyphenylacetate + NADH + H+ (R02695, EC 1.2.1.5). Catalysed by aldehyde dehydrogenase (NAD(P)+): aldh3b4, aldh3b1.
3-Fumarylpyruvate => Pyruvate + Fumarate. 3-Fumarylpyruvate + H2O <=> Fumarate + Pyruvate (R01085, EC 3.7.1.5). Catalysed by acylpyruvate hydrolase: fahd1 (138629630).
Gentisate aldehyde => 2,5-Dihydroxybenzoate. 2,5-Dihydroxybenzoate + Hydrogen peroxide <=> Gentisate aldehyde + Oxygen + H2O (R02657, EC 1.2.3.1). Catalysed by aldehyde oxidase: aox6 (138634902).
4-Hydroxyphenylacetaldehyde <=> 4-Hydroxyphenylacetate. 4-Hydroxyphenylacetaldehyde + NADP+ + H2O <=> 4-Hydroxyphenylacetate + NADPH + H+ (R02697, EC 1.2.1.5). Catalysed by aldehyde dehydrogenase (NAD(P)+): aldh3b4, aldh3b1.
L-Tyrosine => Dopaquinone. 3,4-Dihydroxy-L-phenylalanine + L-Tyrosine + Oxygen <=> Dopaquinone + 3,4-Dihydroxy-L-phenylalanine + H2O (R02078, EC 1.14.18.1). Catalysed by tyrosinase: tyr, 138634949.
3-(4-Hydroxyphenyl)pyruvate <=> 2-Hydroxy-3-(4-hydroxyphenyl)propenoate (R03342, EC 5.3.2.1). Catalysed by phenylpyruvate tautomerase: mif (138633527).
Dopamine => 3,4-Dihydroxyphenylacetaldehyde. Dopamine + H2O + Oxygen <=> 3,4-Dihydroxyphenylacetaldehyde + Ammonia + Hydrogen peroxide (R04300, EC 1.4.3.21, 1.4.3.4). Catalysed by monoamine oxidase: 138624710, maoa; primary-amine oxidase: aoc2.
Dopamine => 3-Methoxytyramine. S-Adenosyl-L-methionine + Dopamine <=> S-Adenosyl-L-homocysteine + 3-Methoxytyramine (R04301, EC 2.1.1.6). Catalysed by catechol O-methyltransferase: 138622719, comtb, tomt, comta.
3-Methoxytyramine => 3-Methoxy-4-hydroxyphenylacetaldehyde. 3-Methoxytyramine + H2O + Oxygen <=> 3-Methoxy-4-hydroxyphenylacetaldehyde + Hydrogen peroxide + Ammonia (R04890, EC 1.4.3.4). Catalysed by monoamine oxidase: 138624710, maoa.
3-Methoxy-4-hydroxyphenylacetaldehyde => Homovanillate. 3-Methoxy-4-hydroxyphenylacetaldehyde + NAD+ + H2O <=> Homovanillate + NADH + H+ (R04888, EC 1.2.1.5). Catalysed by aldehyde dehydrogenase (NAD(P)+): aldh3b4, aldh3b1.
3-Methoxy-4-hydroxyphenylacetaldehyde => Homovanillate. 3-Methoxy-4-hydroxyphenylacetaldehyde + NADP+ + H2O <=> Homovanillate + NADPH + H+ (R04889, EC 1.2.1.5). Catalysed by aldehyde dehydrogenase (NAD(P)+): aldh3b4, aldh3b1.
L-Noradrenaline => 3,4-Dihydroxymandelaldehyde. L-Noradrenaline + H2O + Oxygen <=> 3,4-Dihydroxymandelaldehyde + Ammonia + Hydrogen peroxide (R02532, EC 1.4.3.4). Catalysed by monoamine oxidase: 138624710, maoa.
3,4-Dihydroxymandelaldehyde <=> 3,4-Dihydroxymandelate. 3,4-Dihydroxymandelaldehyde + NAD+ + H2O <=> 3,4-Dihydroxymandelate + NADH + H+ (R04882, EC 1.2.1.5). Catalysed by aldehyde dehydrogenase (NAD(P)+): aldh3b4, aldh3b1.
3,4-Dihydroxymandelate <=> 3-Methoxy-4-hydroxymandelate. S-Adenosyl-L-methionine + 3,4-Dihydroxymandelate <=> S-Adenosyl-L-homocysteine + 3-Methoxy-4-hydroxymandelate (R04887, EC 2.1.1.6). Catalysed by catechol O-methyltransferase: 138622719, comtb, tomt, comta.
3,4-Dihydroxymandelaldehyde <=> 3,4-Dihydroxymandelate. 3,4-Dihydroxymandelaldehyde + NADP+ + H2O <=> 3,4-Dihydroxymandelate + NADPH + H+ (R04883, EC 1.2.1.5). Catalysed by aldehyde dehydrogenase (NAD(P)+): aldh3b4, aldh3b1.
L-Noradrenaline => L-Normetanephrine. S-Adenosyl-L-methionine + L-Noradrenaline <=> S-Adenosyl-L-homocysteine + L-Normetanephrine (R02534, EC 2.1.1.6). Catalysed by catechol O-methyltransferase: 138622719, comtb, tomt, comta.
L-Normetanephrine => 3-Methoxy-4-hydroxyphenylglycolaldehyde. L-Normetanephrine + H2O + Oxygen <=> 3-Methoxy-4-hydroxyphenylglycolaldehyde + Ammonia + Hydrogen peroxide (R04893, EC 1.4.3.4). Catalysed by monoamine oxidase: 138624710, maoa.
3-Methoxy-4-hydroxyphenylglycolaldehyde => 3-Methoxy-4-hydroxymandelate. 3-Methoxy-4-hydroxyphenylglycolaldehyde + NAD+ + H2O <=> 3-Methoxy-4-hydroxymandelate + NADH + H+ (R04891, EC 1.2.1.5). Catalysed by aldehyde dehydrogenase (NAD(P)+): aldh3b4, aldh3b1.
3-Methoxy-4-hydroxyphenylglycolaldehyde => 3-Methoxy-4-hydroxymandelate. 3-Methoxy-4-hydroxyphenylglycolaldehyde + NADP+ + H2O <=> 3-Methoxy-4-hydroxymandelate + NADPH + H+ (R04892, EC 1.2.1.5). Catalysed by aldehyde dehydrogenase (NAD(P)+): aldh3b4, aldh3b1.
L-Adrenaline => 3,4-Dihydroxymandelaldehyde. L-Adrenaline + H2O + Oxygen <=> 3,4-Dihydroxymandelaldehyde + Methylamine + Hydrogen peroxide (R02919, EC 1.4.3.4). Catalysed by monoamine oxidase: 138624710, maoa.
L-Adrenaline => L-Metanephrine. S-Adenosyl-L-methionine + L-Adrenaline <=> S-Adenosyl-L-homocysteine + L-Metanephrine (R02920, EC 2.1.1.6). Catalysed by catechol O-methyltransferase: 138622719, comtb, tomt, comta.
L-Metanephrine => 3-Methoxy-4-hydroxyphenylglycolaldehyde. L-Metanephrine + H2O + Oxygen <=> 3-Methoxy-4-hydroxyphenylglycolaldehyde + Hydrogen peroxide + Methylamine (R04894, EC 1.4.3.4). Catalysed by monoamine oxidase: 138624710, maoa.
3,4-Dihydroxyphenylethyleneglycol <=> 3,4-Dihydroxymandelaldehyde. 3,4-Dihydroxyphenylethyleneglycol + NAD+ <=> 3,4-Dihydroxymandelaldehyde + NADH + H+ (R04880, EC 1.1.1.1). Catalysed by S-(hydroxymethyl)glutathione dehydrogenase / alcohol dehydrogenase: 138622751, 138622753, 138633490.
3,4-Dihydroxyphenylethyleneglycol => 3-Methoxy-4-hydroxyphenylethyleneglycol. S-Adenosyl-L-methionine + 3,4-Dihydroxyphenylethyleneglycol <=> S-Adenosyl-L-homocysteine + 3-Methoxy-4-hydroxyphenylethyleneglycol (R04881, EC 2.1.1.6). Catalysed by catechol O-methyltransferase: 138622719, comtb, tomt, comta.

This pathway is Tyrosine metabolism - Brachyistius frenatus (kelp perch).
KEGG pathway bfre00350
Class: Metabolism > Amino acid metabolism

[Modules complete in this genome]
Thyroid hormone biosynthesis, tyrosine => triiodothyronine/thyroxine (M00043)
Catecholamine biosynthesis, tyrosine => dopamine => noradrenaline => adrenaline (M00042)
